# Sulfur relay system - Pseudoxanthomonas koreensis
KEGG pathway pkq04122
Organism: Pseudoxanthomonas koreensis (Prokaryotes > Bacteria > other Gammaproteobacteria > Pseudoxanthomonas)
The steps and any description are KEGG's general ones. This genome's genes are matched to them by orthology.
Only part of this genome's gene assignments is listed here.
Class: Genetic Information Processing > Folding, sorting and degradation

## Genes
  mnmA (ACEJ41_06375): tRNA-uridine 2-sulfurtransferase [K00566; EC 2.8.1.13]
  thiS (ACEJ41_02525): sulfur carrier protein [K03154]
